Pathway: Toll-like receptor signaling pathway - Argopecten irradians (bay scallop)
KEGG pathway airr04620
Organism: Argopecten irradians (bay scallop) (Eukaryotes > Animals > other Protostomes > Mollusks)
Derived from the reference map by orthology, which does not show that the pathway is active here.
Class: Organismal Systems > Immune system

Interactions and regulation (reference wiring, genes placed by orthology)
  138329470 [TLR2] activates 138307533 [RAC1] group (138307533 [RAC1], 138318619 [RAC1], 138318622 [RAC1], 138320046 [RAC1], 138323042 [RAC1]) and 138321002 [MYD88] group (138321002 [MYD88], 138321112 [MYD88], 138321456 [MYD88], 138321458 [MYD88]).
  138307533 [RAC1] group activates 138318359 [PIK3CA_B_D] group (138318359 [PIK3CA_B_D], 138320646 [PIK3CA_B_D], 138324776 [PIK3R1_2_3], 138324819 [PIK3R1_2_3]).
  138318359 [PIK3CA_B_D] group indirectly activates 138319023 [AKT].
  138321002 [MYD88] group activates 138323101 [FADD] and 138308217 [IRAK4].
  138308217 [IRAK4] activates 138324599 [TRAF6].
  138324599 [TRAF6] activates 138306868 [MAP3K7] and 138315288 [IRF5].
  138306868 [MAP3K7] activates 138322801 [MAP2K3] and 138322694 [MAP2K4]/138321289 [MAP2K7] by phosphorylation.
  138322694 [MAP2K4]/138321289 [MAP2K7] phosphorylates 138322942 [JNK].
  138322942 [JNK] phosphorylates 138325360 [JUN].
  138322801 [MAP2K3] phosphorylates 138304731 [P38].
  138304731 [P38] activates 138325360 [JUN].
  138321002 [MYD88] group activates 138324599 [TRAF6].
  138323436 [MAP3K7IP1] binds 138306868 [MAP3K7].
  138316339 [TLR4] group (138316339 [TLR4], 138316356 [TLR4], 138319821 [TLR4], 138320602 [TLR4], 138321157 [TLR4], 138321159 [TLR4], 138335228 [TLR4], 138335229 [TLR4]) activates 138321002 [MYD88] group.
  138324599 [TRAF6] activates 138306868 [MAP3K7].
  138333861 [MAP2K1] phosphorylates 138332294 [ERK].
  138332294 [ERK] activates 138325360 [JUN].
  138335235 [TLR8] binds 138321002 [MYD88] group.
  138318455 [TRAF3] group (138318455 [TRAF3], 138318510 [TRAF3], 138318692 [TRAF3], 138318955 [TRAF3], 138318956 [TRAF3], 138318959 [TRAF3], 138319302 [TRAF3], 138330167 [TRAF3]) activates 138304714 [TBK1]/138336522 [TBK1].
  138308217 [IRAK4] binds 138324599 [TRAF6].

Genes
  138329470: toll-like receptor 2 [K10159]
  138315897: toll-like receptor 3 [K05401]
  138320573: toll-like receptor 2 [K05401]
  138335237: toll-like receptor 8 [K05401]
  138335238: toll-like receptor 3 [K05401]
  138316339: toll-like receptor 4 [K10160]
  138316356: toll-like receptor 4 [K10160]
  138319821: toll-like receptor 4 [K10160]
  138320602: toll-like receptor 4 [K10160]
  138321157: toll-like receptor 4 isoform X1 [K10160]
  138321159: toll-like receptor 4 isoform X1 [K10160]
  138335228: toll-like receptor 4 isoform X1 [K10160]
  138335229: toll-like receptor 3 [K10160]
  138335235: LOW QUALITY PROTEIN: toll-like receptor 8 [K10170]
  138307533: ras-related C3 botulinum toxin substrate 1-like [K04392]
  138318619: ras-like GTP-binding protein RhoL [K04392]
  138318622: uncharacterized protein [K04392]
  138320046: ras-like GTP-binding protein RhoL [K04392]
  138323042: ras-related C3 botulinum toxin substrate 1 [K04392]
  138318359: phosphatidylinositol 4,5-bisphosphate 3-kinase catalytic subunit alpha isoform-like isoform X1 [K00922; EC 2.7.1.153]
  138320646: phosphatidylinositol 4,5-bisphosphate 3-kinase catalytic subunit beta isoform-like [K00922; EC 2.7.1.153]
  138324776: phosphatidylinositol 3-kinase regulatory subunit alpha-like isoform X1 [K02649]
  138324819: phosphatidylinositol 3-kinase regulatory subunit gamma-like [K02649]
  138319023: RAC-beta serine/threonine-protein kinase-like isoform X1 [K04456; EC 2.7.11.1]
  138321002: myeloid differentiation primary response protein MyD88-like [K04729]
  138321112: myeloid differentiation primary response protein MyD88-like [K04729]
  138321456: myeloid differentiation primary response protein MyD88-like [K04729]
  138321458: uncharacterized protein [K04729]
  138323101: FAS-associated death domain protein-like [K02373]
  138308217: LOW QUALITY PROTEIN: interleukin-1 receptor-associated kinase 4-like [K04733; EC 2.7.11.1]
  138324599: TNF receptor-associated factor 6-A-like [K03175; EC 2.3.2.27]
  138323436: LOW QUALITY PROTEIN: TGF-beta-activated kinase 1 and MAP3K7-binding protein 1-like [K04403]
  138306868: LOW QUALITY PROTEIN: mitogen-activated protein kinase kinase kinase 7-like [K04427; EC 2.7.11.25]
  138324020: inhibitor of nuclear factor kappa-B kinase subunit alpha-like isoform X1 [K04467; EC 2.7.11.10]
  138318270: NF-kappa-B inhibitor cactus-like [K04734]
  138333861: dual specificity mitogen-activated protein kinase kinase 1-like isoform X1 [K04368; EC 2.7.12.2]
  138332294: mitogen-activated protein kinase 1-like [K04371; EC 2.7.11.24]
  138322801: dual specificity mitogen-activated protein kinase kinase 6-like isoform X1 [K04432; EC 2.7.12.2]
  138322694: dual specificity mitogen-activated protein kinase kinase 4-like [K04430; EC 2.7.12.2]
  138321289: dual specificity mitogen-activated protein kinase kinase 7-like [K04431; EC 2.7.12.2]
  138304731: mitogen-activated protein kinase 14-like [K04441; EC 2.7.11.24]
  138322942: stress-activated protein kinase JNK-like [K04440; EC 2.7.11.24]
  138325360: transcription factor Jun-like [K04448]
  138315288: interferon regulatory factor 5-like isoform X1 [K09446]
  138304714: inhibitor of nuclear factor kappa-B kinase subunit epsilon-like [K05410; EC 2.7.11.10]
  138336522: serine/threonine-protein kinase TBK1-like [K05410; EC 2.7.11.10]
  138318455: TNF receptor-associated factor 3-like [K03174]
  138318510: TNF receptor-associated factor 3-like isoform X1 [K03174]
  138318692: TNF receptor-associated factor 3-like [K03174]
  138318955: TNF receptor-associated factor 3-like [K03174]
  138318956: TNF receptor-associated factor 3-like isoform X1 [K03174]
  138318959: TNF receptor-associated factor 3-like isoform X1 [K03174]
  138319302: TNF receptor-associated factor 3-like [K03174]
  138330167: TNF receptor-associated factor 6-like isoform X1 [K03174]
